Organism: Arabidopsis thaliana
Source: MapMan bin assignment (Mercator4 X4, Ensembl Plants 39)

UDP-glucose:sterol glucosyltransferase (2):
SGT, UGT80B1

MapMan bin: Lipid metabolism > phytosterols > phytosterol conjugation > phytosterol glycosylation
Identifier: 5.5.2.4
Parent bin: Lipid metabolism > phytosterols > phytosterol conjugation
Child terms with annotated genes: Lipid metabolism > phytosterols > phytosterol conjugation > phytosterol glycosylation > UDP-glucose:sterol glucosyltransferase (2)
